Path2Models BMID000000140257: Starch and sucrose metabolism
Organism: Oryzias latipes
25 reactions and 38 genes.
The model assigns no subsystems; reactions are grouped by the KEGG pathway of their KEGG reaction, so a group may be only a fragment of its pathway. Arrows are two-way because the pipeline did not curate directions.

reaction | equation | compartment | EC | gene rule | PMID
MNXR35757_i: alpha-D-Glucose 6-phosphate ketol-isomerase | beta-D-fructofuranose 6-phosphate(2-) <-> alpha-D-glucose 6-phosphate(2-) | intracellular | 5.3.1.9 | gpib or gpia | -
MNXR34277_i: alpha-D-Glucose 1-phosphate 1,6-phosphomutase | alpha-D-glucose 6-phosphate(2-) <-> alpha-D-glucose 1-phosphate(2-) | intracellular | 5.4.2.10, 5.4.2.2, 5.4.2.5, 5.4.2.6, 5.4.2.8 | LOC101164775 or pgm1 | -
MNXR37123_i: UTP:alpha-D-glucose-1-phosphate uridylyltransferase | H(+) + diphosphate(3-) + UDP-D-glucose(2-) <-> H(+) + UTP (3-) + alpha-D-glucose 1-phosphate(2-) | intracellular | 2.7.7.9 | ugp2b or LOC101169415 | -
MNXR39729_i: UDP-glucose glucophosphohydrolase | H2O + UDP-D-glucose(2-) <-> 2 H(+) + UMP(2-) + alpha-D-glucose 1-phosphate(2-) | intracellular | 3.6.1.45, 3.6.1.8, 3.6.1.9 | LOC101171013 | -
MNXR33785_i: 3-phospho-D-glyceroyl-phosphate:alpha-D-glucose-1-phosphate 6-phosphotransferase | H(+) + 3-phospho-D-glycerate + alpha-D-glucose 1,6-bisphosphate(4-) <-> 3-phosphonato-D-glyceroyl phosphate(4-) + alpha-D-glucose 1-phosphate(2-) | intracellular | 2.7.1.106 | pgm2l1 | -
MNXR59323_i: 1,4-alpha-D-Glucan:orthophosphate alpha-D-glucosyltransferase | linear maltodextrin + alpha-D-glucose 1-phosphate(2-) <-> starch + phosphate | intracellular | 2.4.1.1 | pygl or pygma or pygb or pygmb | -
MNXR59321_i: Dextrin 6-alpha-D-glucanohydrolase | linear maltodextrin + alpha-D-glucose <-> starch + H2O | intracellular | 3.2.1.33 | agla | -
MNXR59322_i: 1,4-alpha-D-Glucan:1,4-alpha-D-glucan 6-alpha-D-(1,4-alpha-D-glucano)-transferase | linear maltodextrin <-> starch | intracellular | 2.4.1.18 | gbe1b | -
MNXR14946_i: 1,4-alpha-D-Glucan glucanohydrolase | starch <-> starch + H2O | intracellular | 3.2.1.1 | amy2a | -
MNXR14893_i: 1,4-alpha-D-Glucan glucohydrolase | starch + H2O <-> starch + alpha-D-glucose | intracellular | 3.2.1.10, 3.2.1.3 | si | -
MNXR14890_i: ATP:alpha-D-glucose 6-phosphotransferase | H(+) + alpha-D-glucose 6-phosphate(2-) + ADP <-> ATP + alpha-D-glucose | intracellular | 2.7.1.1, 2.7.1.2 | gck or LOC101157032 or hk2 or LOC101156928 or adpgk or adpgk2 or g6pc1a.2 or g6pc1a.1 | -
MNXR14892_i: alpha-D-Glucose 6-phosphate phosphohydrolase | H2O + alpha-D-glucose 6-phosphate(2-) <-> phosphate + alpha-D-glucose | intracellular | 3.1.3.9 | LOC101156928 or g6pc1a.2 or g6pc1a.1 or LOC101157032 or adpgk or adpgk2 or hk2 or gck | -
MNXR11052_i: sucrose alpha-glucohydrolase | sucrose + H2O <-> beta-D-fructofuranose + alpha-D-glucose | intracellular | 3.2.1.20, 3.2.1.21, 3.2.1.22, 3.2.1.26, 3.2.1.48 | ganc or gaa or si or gaa2 or gck | -
MNXR59493_i: D-Glucoside glucohydrolase | H2O + D-glucoside <-> a primary alcohol + alpha-D-glucose | intracellular | 3.2.1.21 | gba3 | -
MNXR59258_i: beta-D-glucuronoside glucuronosohydrolase | acceptor beta-D-glucuronoside + H2O <-> D-glucopyranuronate + a primary alcohol | intracellular | 3.2.1.31 | gusb or kl | -
MNXR59247_i: UDPglucuronate beta-D-glucuronosyltransferase (acceptor-unspecific) | acceptor beta-D-glucuronoside + UDP <-> a primary alcohol + UDP-alpha-D-glucuronate(3-) | intracellular | 2.4.1.17 | LOC100125517 or ugt5g1 or LOC101172907 | -
MNXR24865_i: UDP-glucose:NAD+ 6-oxidoreductase | H2O + UDP-D-glucose(2-) + 2 NAD(+) <-> 3 H(+) + 2 NADH(2-) + UDP-alpha-D-glucuronate(3-) | intracellular | 1.1.1.22 | LOC101166190 | -
MNXR5232_i: UDP-D-glucuronate carboxy-lyase (UDP-D-xylose-forming) | H(+) + UDP-alpha-D-glucuronate(3-) <-> CO(2) + UDP-alpha-D-xylose | intracellular | 4.1.1.35 | uxs1 | -
MNXR14508_i: maltose glucohydrolase | maltose + H2O <-> 2 alpha-D-glucose | intracellular | 3.2.1.20 | ganc or gaa or si or gaa2 or agla | -
MNXR35952_i: ATP:D-fructose 6-phosphotransferase | H(+) + ADP + beta-D-fructofuranose 6-phosphate(2-) <-> beta-D-fructofuranose + ATP | intracellular | 2.7.1.1, 2.7.1.4 | LOC101157032 or hk2 | -
MNXR14507_i: cellobiose glucohydrolase | H2O + cellobiose <-> 2 beta-D-glucose | intracellular | 3.2.1.21 | gba3 | -
MNXR35780_i: 1,4-beta-D-Glucan glucohydrolase | H2O + Cellulose <-> beta-D-glucose + Cellulose | intracellular | 3.2.1.21 | gba3 | -
MNXR5123_i: alpha,alpha-trehalose glucohydrolase | alpha,alpha-trehalose + H2O <-> 2 D-glucopyranose | intracellular | 3.2.1.28 | treh | -
MNXR59801_i: 1,4-alpha-D-Glucan:1,4-alpha-D-glucan 4-alpha-D-glycosyltransferase | maltose <-> D-glucopyranose + linear maltodextrin | intracellular | 2.4.1.25 | agla or ganc or gaa or si or gaa2 | -
MNXR59130_i: UDP-glucose:glycogen 4-alpha-D-glucosyltransferase | UDP + linear maltodextrin <-> UDP-D-glucose(2-) + linear maltodextrin | intracellular | 2.4.1.11 | gys1 or gys2 | -

Genes: gpib, gpia, LOC101164775, pgm1, gck, LOC101157032, hk2, LOC101156928, adpgk, adpgk2, g6pc1a.2, g6pc1a.1, gusb, kl, ugp2b, LOC101169415, LOC100125517, ugt5g1, LOC101172907, LOC101166190, gba3, ganc, gaa, si, gaa2, uxs1, LOC101171013, pgm2l1, gys1, gys2, agla, gbe1b, treh, amy2a, pygl, pygma, pygb, pygmb